Organism: Tarenaya hassleriana
Source: MapMan bin assignment (PLAZA 5.0)

Genes assigned to this bin (1):
- THA.LOC104807718

MapMan bin: Cell cycle organisation > mitosis and meiosis > chromosome segregation > centromere assembly and maintenance > chromosome passenger complex (CPC) > component BORR
Identifier: 13.3.2.2.1.3
Parent bin: Cell cycle organisation > mitosis and meiosis > chromosome segregation > centromere assembly and maintenance > chromosome passenger complex (CPC)
